EMBL GEMs Rubrivivax gelatinosus IL144: Murein Biosynthesis
Organism: Rubrivivax gelatinosus IL144
11 reactions and 7 genes.
The model file names no subsystems; reactions are grouped by the subsystem or pathway that their identifiers have in BiGG, VMH, KEGG or MetaCyc, so a group may be only a fragment of its pathway.

- H2O + Two linked disacharide pentapeptide and tripeptide murein units (uncrosslinked, middle of chain) → D-Alanine + Two linked disacharide tetrapeptide and tripeptide murein units (uncrosslinked, middle of chain) in the periplasm. Murein D,D-carboxypeptidase (murein5p3p) (periplasm) (EC 3.4.16.4), encoded by WP_014426696.1 or WP_014430594.1.
- 2 Undecaprenyl-diphospho-N-acetylmuramoyl-(N-acetylglucosamine)-L-ala-D-glu-meso-2,6-diaminopimeloyl-D-ala-D-ala [cytosol] → 2 H+ [cytosol] + 2 Undecaprenyl diphosphate [cytosol] + Two linked disacharide pentapeptide murein units (uncrosslinked, middle of chain) [periplasm]. Murein polymerizing transglycosylase, encoded by WP_014427032.1 or WP_014427161.1 or WP_014430407.1 or (WP_014427032.1 and WP_014427547.1).
- Two linked disacharide pentapeptide murein units (uncrosslinked, middle of chain) → D-Alanine + Two disacharide linked murein units, pentapeptide crosslinked tetrapeptide (A2pm->D-ala) (middle of chain) in the periplasm. Murein crosslinking transpeptidase 1A:(A2pm->D-ala) (periplasm), encoded by WP_014427032.1 or WP_014427161.1 or WP_014430845.1.
- H2O + Two disacharide linked murein units, pentapeptide crosslinked tetrapeptide (A2pm->D-ala) (middle of chain) → D-Alanine + Two disacharide linked murein units, tetrapeptide corsslinked tetrapeptide (A2pm->D-ala) (middle of chain) in the periplasm. Murein D,D-carboxypeptidase (murein5px4p) (periplasm) (EC 3.4.16.4), encoded by WP_014426696.1 or WP_014430594.1.
- Two linked disacharide pentapeptide murein units (uncrosslinked, middle of chain) → D-Alanyl-D-alanine + Two disacharide linked murein units, pentapeptide corsslinked tripeptide (A2pm->A2pm) (middle of chain) in the periplasm. Murein crosslinking transpeptidase 1B:(A2pm->A2pm) (periplasm), encoded by WP_014427032.1.
- H2O + Two disacharide linked murein units, pentapeptide corsslinked tripeptide (A2pm->A2pm) (middle of chain) → D-Alanyl-D-alanine + Two disacharide linked murein units, tripeptide crosslinked tripeptide (A2pm->A2pm) (middle of chain) in the periplasm. Murein L,D-carboxypeptidase (murein5px3p) (periplasm) (EC 3.4.17.13), no gene assigned.
- H2O + Two linked disacharide pentapeptide murein units (uncrosslinked, middle of chain) → D-Alanine + Two linked disacharide pentapeptide and tetrapeptide murein units (uncrosslinked, middle of chain) in the periplasm. Murein D,D-carboxypeptidase (murein5p5p) (periplasm) (EC 3.4.16.4), encoded by WP_014426696.1 or WP_014430594.1.
- H2O + Two linked disacharide pentapeptide and tetrapeptide murein units (uncrosslinked, middle of chain) → D-Alanine + Two linked disacharide tetrapeptide murein units (uncrosslinked, middle of chain) in the periplasm. Murein D,D-carboxypeptidase (murein5p4p) (periplasm) (EC 3.4.16.4), encoded by WP_014426696.1 or WP_014430594.1.
- Undecaprenyl-diphospho-N-acetylmuramoyl-(N-acetylglucosamine)-L-ala-D-glu-meso-2,6-diaminopimeloyl-D-ala-D-ala [cytosol] + Two linked disacharide pentapeptide murein units (uncrosslinked, middle of chain) [periplasm] → H+ [cytosol] + Undecaprenyl diphosphate [cytosol] + Three linked disacharide pentapeptide murein units (uncrosslinked, middle of chain) [periplasm]. Murein polymerizing transglycosylase 2 (three linked units), encoded by WP_014427032.1 or WP_014430407.1 or (WP_014427032.1 and WP_014427547.1).
- Three linked disacharide pentapeptide murein units (uncrosslinked, middle of chain) → 2 D-Alanine + Three disacharide linked murein units (pentapeptide crosslinked tetrapeptide (A2pm->D-ala) tetrapeptide corsslinked tetrapeptide (A2pm->D-ala)) (middle of chain) in the periplasm. Murein crosslinking transpeptidase 1A:(A2pm->D-ala) (periplasm), encoded by WP_014427032.1 or WP_014427161.1 or WP_014430845.1.
- H2O + Three disacharide linked murein units (pentapeptide crosslinked tetrapeptide (A2pm->D-ala) tetrapeptide corsslinked tetrapeptide (A2pm->D-ala)) (middle of chain) → D-Alanine + Three disacharide linked murein units (tetrapeptide crosslinked tetrapeptide (A2pm->D-ala) & tetrapeptide corsslinked tetrapeptide (A2pm->D-ala)) (middle of chain) in the periplasm. Murein D,D-carboxypeptidase (murein5px4px4p) (periplasm) (EC 3.4.16.4), encoded by WP_014426696.1 or WP_014430594.1.

Genes: WP_014427032.1, WP_014427161.1, WP_014430845.1, WP_014426696.1, WP_014430594.1, WP_014430407.1, WP_014427547.1